Organism: Aggregatibacter segnis ATCC 33393. Proteins placed by automatic annotation (unreviewed entries).

Sub-pathway: AMP from ADP
Step 1 of 1: adenylate kinase (EC 2.7.4.3). Genes: adk (HMPREF9064_1197, E6KYG5)
  AMP + ATP = 2 ADP [RHEA:12973]

Sub-pathway: AMP from adenine
Step 1 of 1: adenine phosphoribosyltransferase (EC 2.4.2.7). Genes: apt (HMPREF9064_0648, E6KWV4)
  AMP + diphosphate = 5-phospho-alpha-D-ribose 1-diphosphate + adenine [RHEA:16609]

Pathway: AMP biosynthesis via salvage pathway (purine metabolism) in Aggregatibacter segnis ATCC 33393.
